Isoprenoid biosynthesis in Neomicrococcus aestuarii B18

Genome GCF_001887245.1 (Actinomycetota); 11 of 18 orthologous groups present.

- GlpA, Glycerol-3-phosphate dehydrogenase (COG0578; EC 1.1.5.3): BHE16_RS11795 (WP_071895013.1, 586 aa)
  a quinone + sn-glycerol 3-phosphate = dihydroxyacetone phosphate + a quinol
- GpsA, Glycerol-3-phosphate dehydrogenase (COG0240; EC 1.1.1.94): BHE16_RS01555 (WP_071893395.1, 341 aa)
  (1) sn-glycerol 3-phosphate + NAD(+) = dihydroxyacetone phosphate + NADH + H(+). (2) sn-glycerol 3-phosphate + NADP(+) = dihydroxyacetone phosphate + NADPH + H(+)
- Idi, Isopentenyldiphosphate isomerase (COG1443; EC 5.3.3.2): BHE16_RS05775 (WP_071894083.1, 183 aa)
  isopentenyl diphosphate = dimethylallyl diphosphate
- LldD, Isopentenyl-diphosphate delta-isomerase (COG1304; EC 5.3.3.2): BHE16_RS07375 (WP_269466088.1, 400 aa)
  isopentenyl diphosphate = dimethylallyl diphosphate
- Dxr, 1-deoxy-D-xylulose 5-phosphate reductoisomerase (COG0743; EC 1.1.1.267): BHE16_RS04230 (WP_071893831.1, 405 aa)
  2-C-methyl-D-erythritol 4-phosphate + NADP(+) = 1-deoxy-D-xylulose 5-phosphate + NADPH + H(+)
- IspA, Geranylgeranyl pyrophosphate synthase (COG0142; EC 2.5.1.10): BHE16_RS00335 (WP_071893190.1, 357 aa), BHE16_RS05770 (WP_071894082.1, 389 aa), BHE16_RS11090 (WP_157103299.1, 369 aa)
  isopentenyl diphosphate + (2E)-geranyl diphosphate = (2E,6E)-farnesyl diphosphate + diphosphate
- IspD, 2-C-methyl-D-erythritol 4-phosphate cytidylyltransferase (COG1211; EC 2.7.7.60): BHE16_RS06150 (WP_232317954.1, 248 aa)
  2-C-methyl-D-erythritol 4-phosphate + CTP + H(+) = 4-CDP-2-C-methyl-D-erythritol + diphosphate
- IspE, 4-diphosphocytidyl-2-C-methyl-D-erythritol 2-phosphate synthase (COG1947; EC 2.7.1.148): BHE16_RS05045 (WP_071895197.1, 317 aa)
  4-CDP-2-C-methyl-D-erythritol + ATP = 4-CDP-2-C-methyl-D-erythritol 2-phosphate + ADP + H(+)
- IspF, 2-C-methyl-D-erythritol 2,4-cyclodiphosphate synthase (COG0245; EC 4.6.1.12): BHE16_RS06145 (WP_071894140.1, 170 aa)
  4-CDP-2-C-methyl-D-erythritol 2-phosphate = 2-C-methyl-D-erythritol 2,4-cyclic diphosphate + CMP
- IspG, 4-hydroxy-3-methylbut-2-enyl diphosphate synthase IspG/GcpE (COG0821; EC 1.17.7.1;EC 1.17.7.3): BHE16_RS04210 (WP_071893828.1, 388 aa)
  (2E)-4-hydroxy-3-methylbut-2-enyl diphosphate + 2 oxidized [2Fe-2S]-[ferredoxin] + H2O = 2-C-methyl-D-erythritol 2,4-cyclic diphosphate + 2 reduced [2Fe-2S]-[ferredoxin] + H(+); (2E)-4-hydroxy-3-methylbut-2-enyl diphosphate + oxidized [flavodoxin] + H2O + 2 H(+) = 2-C-methyl-D-erythritol 2,4-cyclic diphosphate + reduced [flavodoxin]
- IspH, 4-Hydroxy-3-methylbut-2-enyl diphosphate reductase IspH (COG0761; EC 1.17.7.4): BHE16_RS11895 (WP_071895028.1, 366 aa)
  (1) isopentenyl diphosphate + 2 oxidized [2Fe-2S]-[ferredoxin] + H2O = (2E)-4-hydroxy-3-methylbut-2-enyl diphosphate + 2 reduced [2Fe-2S]-[ferredoxin] + 2 H(+). (2) dimethylallyl diphosphate + 2 oxidized [2Fe-2S]-[ferredoxin] + H2O = (2E)-4-hydroxy-3-methylbut-2-enyl diphosphate + 2 reduced [2Fe-2S]-[ferredoxin] + 2 H(+)
Not found in this genome: DAK1 (COG2376), GldA (COG0371), PksG (COG3425), HMG1 (COG1257), ERG12 (COG1577), ERG8 (COG3890), MVD1 (COG3407)
